Valine, leucine, and isoleucine metabolism in Micromonospora peucetia DSM 43363
Subsystem of EMBL GEMs Micromonospora peucetia DSM 43363, a genome-scale metabolic model of Micromonospora peucetia DSM 43363. It holds 20 reactions and 19 genes.
The model file names no subsystems; reactions are grouped by the subsystem or pathway that their identifiers have in BiGG, VMH, KEGG or MetaCyc, so a group may be only a fragment of its pathway.

- H2O + (S)-3-Hydroxyisobutyryl-CoA => Coenzyme A + H+ + 3-Hydroxy-2-methylpropanoate in the cytosol. 3-hydroxyisobutyryl-CoA hydrolase (EC 3.1.2.4), no gene assigned.
- Nicotinamide adenine dinucleotide + 3-Hydroxy-2-methylpropanoate => H+ + Nicotinamide adenine dinucleotide - reduced + (S)-Methylmalonate semialdehyde in the cytosol. 3-hydroxyisobutyrate dehydrogenase (EC 1.1.1.35), encoded by WP_091630511.1.
- H+ + 2 Pyruvate => (S)-2-Acetolactate + CO2 in the cytosol. Acetolactate synthase (EC 2.2.1.6), encoded by (WP_091096900.1 and WP_091621233.1) or (WP_091096900.1 and WP_091621324.1) or (WP_091096900.1 and WP_091622223.1).
- (R)-2,3-Dihydroxy-3-methylbutanoate + Nicotinamide adenine dinucleotide phosphate <=> (S)-2-Acetolactate + H+ + Nicotinamide adenine dinucleotide phosphate - reduced in the cytosol. Ketol-acid reductoisomerase (2,3-dihydroxy-3-methylbutanoate) (EC 1.1.1.86), encoded by WP_091621231.1.
- O2 + 2 Isobutyryl-CoA => 2 H2O + 2 2-Methylprop-2-enoyl-CoA in the cytosol. Acyl CoA dehydrogenase  isobutyryl CoA (EC 1.3.99.2), encoded by WP_091625231.1 or WP_091626653.1.
- (R)-2,3-Dihydroxy-3-methylbutanoate => 3-Methyl-2-oxobutanoate + H2O in the cytosol. Dihydroxy-acid dehydratase (2,3-dihydroxy-3-methylbutanoate) (EC 4.2.1.9), encoded by WP_091621238.1.
- 3-Methyl-2-oxobutanoate + Acetyl-CoA + H2O => 3-Carboxy-3-hydroxy-4-methylpentanoate + Coenzyme A + H+ in the cytosol. 2-isopropylmalate synthase (EC 2.3.3.13), encoded by WP_091621207.1 or WP_091626303.1.
- 2-Isopropylmaleate + H2O <=> 3-Carboxy-3-hydroxy-4-methylpentanoate in the cytosol. 2-isopropylmalate hydratase (EC 4.2.1.33), encoded by WP_091621145.1 and WP_091621147.1.
- H2O + Nicotinamide adenine dinucleotide + L-Valine <=> 3-Methyl-2-oxobutanoate + H+ + Nicotinamide adenine dinucleotide - reduced + Ammonium in the cytosol. Valine dehydrogenase (EC 1.4.1.23, 1.4.1.9), encoded by WP_091624715.1.
- 2-Oxoglutarate + L-Valine <=> 3-Methyl-2-oxobutanoate + L-Glutamate in the cytosol. Valine transaminase (EC 2.6.1.6), encoded by WP_091621220.1 or WP_091631862.1.
- 2-Oxoglutarate + L-Isoleucine <=> (S)-3-Methyl-2-oxopentanoate + L-Glutamate in the cytosol. Isoleucine transaminase (EC 2.6.1.42), encoded by WP_091621220.1.
- 2-Oxoglutarate + L-Leucine <=> 4-Methyl-2-oxopentanoate + L-Glutamate in the cytosol. Leucine transaminase (EC 2.6.1.67), encoded by WP_091621220.1 or WP_091631862.1.
- H2O + L-Leucine + Nicotinamide adenine dinucleotide <=> 4-Methyl-2-oxopentanoate + H+ + Nicotinamide adenine dinucleotide - reduced + Ammonium in the cytosol. L leucine dehydrogenase (EC 1.4.1.9), encoded by WP_091624715.1.
- 3-Carboxy-2-hydroxy-4-methylpentanoate + Nicotinamide adenine dinucleotide => 3-Carboxy-4-methyl-2-oxopentanoate + H+ + Nicotinamide adenine dinucleotide - reduced in the cytosol. 3-isopropylmalate dehydrogenase (EC 1.1.1.85), encoded by WP_091621222.1.
- 3-Carboxy-4-methyl-2-oxopentanoate + H+ => 4-Methyl-2-oxopentanoate + CO2 in the cytosol. 2-Oxo-4-methyl-3-carboxypentanoate decarboxylation (EC 1.1.1.85), spontaneous (no gene).
- 3-Carboxy-2-hydroxy-4-methylpentanoate <=> 2-Isopropylmaleate + H2O in the cytosol. 3-isopropylmalate dehydratase (EC 4.2.1.33), encoded by WP_091621145.1 and WP_091621147.1.
- L-Threonine => 2-Oxobutanoate + Ammonium in the cytosol. L-threonine deaminase (EC 4.3.1.19), encoded by WP_091622512.1 or WP_091624444.1.
- 2-Oxobutanoate + H+ + Pyruvate => (S)-2-Aceto-2-hydroxybutanoate + CO2 in the cytosol. 2-aceto-2-hydroxybutanoate synthase (EC 2.2.1.6), no gene assigned.
- (S)-2-Aceto-2-hydroxybutanoate + H+ + Nicotinamide adenine dinucleotide phosphate - reduced <=> (R)-2,3-Dihydroxy-3-methylpentanoate + Nicotinamide adenine dinucleotide phosphate in the cytosol. Ketol-acid reductoisomerase (2-Acetolactate) (EC 1.1.1.86), encoded by WP_091621231.1.
- (R)-2,3-Dihydroxy-3-methylpentanoate => (S)-3-Methyl-2-oxopentanoate + H2O in the cytosol. Dihydroxy-acid dehydratase (2,3-dihydroxy-3-methylpentanoate) (EC 4.2.1.9), encoded by WP_091621238.1.